Amino acid metabolism > glutamate group amino acid biosynthesis > histidine
Marchantia polymorpha, MapMan bin assignment (MapMan store resource 538)

Identifier: 4.1.2
Parent bin: Amino acid metabolism > glutamate group amino acid biosynthesis
Child terms with annotated genes: Amino acid metabolism > glutamate group amino acid biosynthesis > histidine > ribose-phosphate diphosphokinase (1); Amino acid metabolism > glutamate group amino acid biosynthesis > histidine > ATP phosphoribosyl transferase (1); Amino acid metabolism > glutamate group amino acid biosynthesis > histidine > bifunctional phosphoribosyl-ATP diphosphatase and phosphoribosyl-AMP cyclohydrolase (1); Amino acid metabolism > glutamate group amino acid biosynthesis > histidine > phosphoribosyl-formimino-AICAR-phosphate isomerase (2); Amino acid metabolism > glutamate group amino acid biosynthesis > histidine > imidazoleglycerol-phosphate synthase (1); Amino acid metabolism > glutamate group amino acid biosynthesis > histidine > imidazoleglycerol-phosphate dehydratase (1); Amino acid metabolism > glutamate group amino acid biosynthesis > histidine > histidinol-phosphate aminotransferase (1); Amino acid metabolism > glutamate group amino acid biosynthesis > histidine > histidinol-phosphate phosphatase (1); Amino acid metabolism > glutamate group amino acid biosynthesis > histidine > histidinol dehydrogenase (1)

Amino acid metabolism > glutamate group amino acid biosynthesis > histidine > ribose-phosphate diphosphokinase (1):
- mapoly0052s0033

Amino acid metabolism > glutamate group amino acid biosynthesis > histidine > ATP phosphoribosyl transferase (1):
- mapoly0157s0018

Amino acid metabolism > glutamate group amino acid biosynthesis > histidine > bifunctional phosphoribosyl-ATP diphosphatase and phosphoribosyl-AMP cyclohydrolase (1):
- mapoly0010s0125

Amino acid metabolism > glutamate group amino acid biosynthesis > histidine > phosphoribosyl-formimino-AICAR-phosphate isomerase (2):
- mapoly0011s0027
- mapoly0100s0062

Amino acid metabolism > glutamate group amino acid biosynthesis > histidine > imidazoleglycerol-phosphate synthase (1):
- mapoly0071s0086

Amino acid metabolism > glutamate group amino acid biosynthesis > histidine > imidazoleglycerol-phosphate dehydratase (1):
mapoly0095s0045

Amino acid metabolism > glutamate group amino acid biosynthesis > histidine > histidinol-phosphate aminotransferase (1):
mapoly0007s0122

Amino acid metabolism > glutamate group amino acid biosynthesis > histidine > histidinol-phosphate phosphatase (1):
mapoly0009s0236

Amino acid metabolism > glutamate group amino acid biosynthesis > histidine > histidinol dehydrogenase (1):
- mapoly0060s0093
